A KEGG organism pathway
Organism: Athalia rosae (coleseed sawfly) (Eukaryotes > Animals > Insects > Hymenoptera)
Genes are placed on KEGG's reference pathway by orthology. The organism may not use every step.

Genes
  ldd (105692916): ATP-binding cassette sub-family A member 13 isoform X1 [K05641]
  105684474: phospholipid-transporting ATPase ABCA1-like isoform X1 [K05643]
  105684463: phospholipid-transporting ATPase ABCA1-like [K05643]
  105684442: phospholipid-transporting ATPase ABCA3-like isoform X1 [K05643]
  105684388: ATP-binding cassette sub-family A member 7-like [K05643]
  105693976: cholesterol transporter ABCA5-like isoform X1 [K05648]
  105693922: mitochondrial potassium channel ATP-binding subunit isoform X1 [K05655]
  110116775: ATP-binding cassette sub-family B member 10, mitochondrial isoform X1 [K05657]
  105686573: ATP-dependent translocase ABCB1 isoform X1 [K05658; EC 7.6.2.2]
  Mdr49 (105692917): multidrug resistance protein homolog 49-like isoform X1 [K05658; EC 7.6.2.2]
  Hmt-1 (105692440): ATP-binding cassette sub-family B member 6 [K05661]
  ABCB7 (105689150): iron-sulfur clusters transporter ABCB7, mitochondrial isoform X1 [K05662]
  MRP (105683995): multidrug resistance-associated protein 1 isoform X4 [K05665; EC 7.6.2.3]
  105683848: ATP-binding cassette sub-family C member 4-like isoform X1 [K05673]
  105683683: probable multidrug resistance-associated protein lethal(2)03659 [K05673]
  105683849: probable multidrug resistance-associated protein lethal(2)03659 [K05673]
  105682887: probable multidrug resistance-associated protein lethal(2)03659 isoform X1 [K05673]
  105682901: probable multidrug resistance-associated protein lethal(2)03659 isoform X1 [K05673]
  105682882: probable multidrug resistance-associated protein lethal(2)03659 [K05673]
  105686901: probable multidrug resistance-associated protein lethal(2)03659 [K05673]
  105689415: ATP-binding cassette sub-family C member 4-like [K05673]
  105683235: ATP-binding cassette sub-family C member 5-like [K05668]
  105691496: ATP-binding cassette sub-family C member 10 [K05674]
  105693429: ATP-binding cassette sub-family C member 12-like isoform X1 [K05672]
  ABCD (105692744): ATP-binding cassette sub-family D member isoform X1 [K05676; EC 7.6.2.4]
  Pmp70 (105687036): ATP-binding cassette sub-family D member 3 [K05677; EC 7.6.2.4]
  105687916: ATP-binding cassette sub-family G member 1 [K05679]
  110117181: ATP-binding cassette sub-family G member 4-like [K05679]
  105691482: ATP-binding cassette sub-family G member 4 [K05679]
  Atet (105691489): ATP-binding cassette sub-family G member 4 isoform X1 [K05679]
  105691511: ATP-binding cassette sub-family G member 1 [K05679]
  105692113: ATP-binding cassette sub-family G member 1 [K05679]
  105692126: ATP-binding cassette sub-family G member 4-like isoform X1 [K05679]
  105692004: ATP-binding cassette sub-family G member 4-like [K05680]
  105692095: ATP-binding cassette sub-family G member 4 [K05680]
  E23 (105684266): ABC transporter G family member 27 isoform X6 [K05681]
  105687110: ATP-binding cassette sub-family G member 5 [K05683]
  105687109: ATP-binding cassette sub-family G member 8 [K05684]

Name of this pathway: ABC transporters - Athalia rosae (coleseed sawfly)
KEGG pathway aroa02010
Class: Environmental Information Processing > Membrane transport
